A KEGG organism pathway
Organism: Falco peregrinus (peregrine falcon) (Eukaryotes > Animals > Birds > Falconiformes)
The steps and any description are KEGG's general ones. This genome's genes are matched to them by orthology.

## Reactions
- cis-Aconitate => Itaconate. cis-Aconitate <=> Itaconate + CO2 (R02243, EC 4.1.1.6). Catalysed by aconitate decarboxylase: ACOD1 (101916577), 101922011.
- (3S)-Citramalyl-CoA <=> Pyruvate. (3S)-Citramalyl-CoA <=> Acetyl-CoA + Pyruvate (R00237, EC 4.1.3.25). Catalysed by (S)-citramalyl-CoA lyase: CLYBL (101916496).

Name of this pathway: C5-Branched dibasic acid metabolism - Falco peregrinus (peregrine falcon)
KEGG pathway fpg00660
Class: Metabolism > Carbohydrate metabolism
